Organism: Salvia bowleyana
Source: MapMan bin assignment (PLAZA 5.0)

Genes assigned to this bin (3):
- SalBow7G1947
- SalBow6G5279
- SalBow3G2420

MapMan bin: RNA processing > RNA modification > N6-threonylcarbamoylation > threonylcarbamoyl-AMP synthase (SUA5)
Identifier: 16.5.2.1
Parent bin: RNA processing > RNA modification > N6-threonylcarbamoylation
